A KEGG organism pathway
Organism: Fusarium keratoplasticum (Eukaryotes > Fungi > Ascomycetes > Sordariomycetes)
Derived from the reference map by orthology, which does not show that the pathway is active here.

## Reactions
- Selenate => Adenylyl selenate. ATP + Selenate <=> Diphosphate + Adenylyl selenate (R04929, EC 2.7.7.4). Catalysed by sulfate adenylyltransferase: NCS57_00438800.
- Se-Methyl-L-selenocysteine => Methaneselenol. Se-Methyl-L-selenocysteine + H2O <=> Pyruvate + Ammonia + Methaneselenol (R09366, EC 4.4.1.1). Catalysed by cystathionine gamma-lyase: NCS57_00066000.
- L-Selenocysteine => L-Selenocystathionine. O-Phosphorylhomoserine + L-Selenocysteine <=> L-Selenocystathionine + Orthophosphate (R04944, EC 2.5.1.48). Catalysed by cystathionine gamma-synthase: NCS57_00098800, NCS57_00443500, NCS57_00471700, NCS57_00548600.
- L-Selenocystathionine => Selenohomocysteine. L-Selenocystathionine + H2O <=> Selenohomocysteine + Ammonia + Pyruvate (R04941, EC 4.4.1.13). Catalysed by cysteine-S-conjugate beta-lyase: NCS57_01243000.
- Selenohomocysteine => L-Selenomethionine. Selenohomocysteine + 5-Methyltetrahydropteroyltri-L-glutamate <=> L-Selenomethionine + Tetrahydropteroyltri-L-glutamate (R09365, EC 2.1.1.14). Catalysed by 5-methyltetrahydropteroyltriglutamate--homocysteine methyltransferase: NCS57_00698400.
- L-Selenomethionine => Methaneselenol. L-Selenomethionine + H2O <=> Methaneselenol + Ammonia + 2-Oxobutanoate (R04770, EC 4.4.1.1). Catalysed by cystathionine gamma-lyase: NCS57_00066000.
- L-Selenomethionine => Selenomethionyl-tRNA(Met). ATP + L-Selenomethionine + tRNA(Met) <=> AMP + Diphosphate + Selenomethionyl-tRNA(Met) (R04773, EC 6.1.1.10). Catalysed by methionyl-tRNA synthetase: NCS57_00395500, NCS57_01168900.
- L-Selenocysteine => L-Selenocystathionine. O-Succinyl-L-homoserine + L-Selenocysteine <=> L-Selenocystathionine + Succinate (R04946, EC 2.5.1.48). Catalysed by cystathionine gamma-synthase: NCS57_00098800, NCS57_00443500, NCS57_00471700, NCS57_00548600.
- Selenite => Hydrogen selenide. Hydrogen selenide + 3 NADP+ + 3 H2O <=> Selenite + 3 NADPH + 5 H+ (R03596, EC 1.8.1.9). Catalysed by thioredoxin reductase (NADPH): NCS57_00139300.
- Methylselenic acid => Methaneselenol. 2 NADPH + 2 H+ + Methylselenic acid <=> 2 NADP+ + 2 H2O + Methaneselenol (R09372, EC 1.8.1.9). Catalysed by thioredoxin reductase (NADPH): NCS57_00139300.

The pathway described above: Selenocompound metabolism - Fusarium keratoplasticum
KEGG pathway fkr00450
Class: Metabolism > Metabolism of other amino acids
